Organism: Amborella trichopoda
Source: MapMan bin assignment (PLAZA 5.0)

Beta-ring (2):
ATR0661G510, ATR0733G233

Beta-ring (1):
ATR0088G045

Epsilon-ring (1):
ATR0661G531

Subgroup 4 (2):
ATR0815G009, ATR0772G108

MapMan bin: Secondary metabolism > terpenoids > carotenoid biosynthesis > xanthophylls > carotenoid hydroxylase activities
Identifier: 9.1.6.2.1
Parent bin: Secondary metabolism > terpenoids > carotenoid biosynthesis > xanthophylls
Child terms with annotated genes: Secondary metabolism > terpenoids > carotenoid biosynthesis > xanthophylls > carotenoid hydroxylase activities > carotenoid beta-ring hydroxylase (BCH) (2); Secondary metabolism > terpenoids > carotenoid biosynthesis > xanthophylls > carotenoid hydroxylase activities > carotenoid beta-ring hydroxylase (LUT5) (1); Secondary metabolism > terpenoids > carotenoid biosynthesis > xanthophylls > carotenoid hydroxylase activities > carotenoid epsilon-ring hydroxylase (LUT1) (1); Secondary metabolism > terpenoids > carotenoid biosynthesis > xanthophylls > carotenoid hydroxylase activities > carotenoid hydroxylase (2)
